A KEGG organism pathway
Organism: Perognathus longimembris pacificus (Pacific pocket mouse) (Eukaryotes > Animals > Mammals > Rodents)
The steps and any description are KEGG's general ones. This genome's genes are matched to them by orthology.

## Interactions and regulation (reference wiring, genes placed by orthology)
  Key: -> activation, -| inhibition, => induced expression, =| repressed expression, --- binding, -+- dissociation, ..> indirect effect, -/- lost interaction, ... state change.
  Tlr4 -> Ticam1 (indirect effect)
  Ticam1 => Ifnb1; Ccl5; 125365537 [CCL2] (indirect effect)
  Ifng -> Ifngr1/Ifngr2
  Ifngr1/Ifngr2 -> Nos2 (indirect effect)
  the complex of Tlr6 + Tlr2 -> Myd88/125345116 [MYD88]
  Myd88/125345116 [MYD88] -> Irak1/Irak4
  Myd88/125345116 [MYD88] -> Nos2 (indirect effect)
  Irak1/Irak4 -> Traf6
  Traf6 -> Map2k4; Ikbkg/Chuk/Ikbkb (indirect effect)
  Traf6 -> Mapk3/Mapk1; Mapk13 group (Mapk13, Mapk14, Mapk11, Mapk12) (phosphorylation, indirect effect)
  Map2k4 -> Mapk9/Mapk8/Mapk10 (phosphorylation)
  Mapk9/Mapk8/Mapk10 -> Fos/Jun (phosphorylation)
  Fos/Jun => Ifnb1; Ccl5; 125365537 [CCL2]; Tnf; Il12a/Il12b; Cxcl8
  Mapk13 group -> Fos/Jun
  Mapk13 group -> Ppp2r1a group (Ppp2r1a, Ppp2r1b, Ppp2r2a, Ppp2r2b, Ppp2r2d, Ppp2r2c, Ppp2cb, Ppp2ca) (indirect effect)
  Ppp2r1a group -| Irak1/Irak4 (dephosphorylation)
  Mapk3/Mapk1 -> Fos/Jun
  Ikbkg/Chuk/Ikbkb phosphorylates Nfkbia
  Nfkbia -+- Nfkb1/Rela
  Nfkb1/Rela -> Ppp2r1a group
  Nfkb1/Rela => Il1b
  125342384 [TLR9] -> Myd88/125345116 [MYD88]
  Calr/125355673 [CALR] -| C1qa/C1qb/C1qc
  Il10 -| Nos2 (indirect effect)
  Tgfb1/Tgfb2/Tgfb3 -| Nos2 (indirect effect)
  Ace/125366292 [ACE] -| Kng1
  Kng1 -> Bdkrb2
  Bdkrb2 -> Gnaq group (Gnaq, Gna11, Gna14, Gna15)
  Gnaq group -> Plcb2 group (Plcb2, Plcb4, Plcb1, Plcb3) (indirect effect)
  Gnai2 group (Gnai2, Gnai1, Gnai3, Gnao1) -> Plcb2 group (indirect effect)
  Gnal/125352423 [GNAS]/125353923 [GNAS] -> Adcy1 (indirect effect)
  Pik3r2 group (Pik3r2, Pik3r3, Pik3r1, Pik3cb, Pik3ca, Pik3cd) -> Akt2 group (Akt2, Akt3, Akt1, 125363440 [AKT]) via Phosphatidylinositol-3,4,5-trisphosphate
  Faslg -> Fas
  Fas -> Fadd
  Fadd -> Casp8
  Fadd --- Cflar
  Cflar -| Casp8
  the complex of Tgfbr1 + Tgfbr2 -> Smad2 (phosphorylation)
  Smad2 => Serpine1
  Fas -> Casp8 (indirect effect)
  Casp8 -> Nfkbia (indirect effect)
  Nfkb1/Rela => Il2
  Cd247 group (Cd247, 125349618 [CD3D], 125347803 [CD3E], 125347804 [CD3G]) -> Casp8 (indirect effect)

## Genes
  Pik3cb (125342393): phosphatidylinositol 4,5-bisphosphate 3-kinase catalytic subunit beta isoform [K00922; EC 2.7.1.153]
  Pik3ca (125351954): phosphatidylinositol 4,5-bisphosphate 3-kinase catalytic subunit alpha isoform [K00922; EC 2.7.1.153]
  Pik3cd (125354550): LOW QUALITY PROTEIN: phosphatidylinositol 4,5-bisphosphate 3-kinase catalytic subunit delta isoform [K00922; EC 2.7.1.153]
  Ace (125365757): angiotensin-converting enzyme [K01283; EC 3.4.15.1]
  125366292: angiotensin-converting enzyme-like protein Ace3 [K01283; EC 3.4.15.1]
  Fadd (125361339): FAS-associated death domain protein [K02373]
  Nfkb1 (125341680): nuclear factor NF-kappa-B p105 subunit isoform X1 [K02580]
  Pik3r2 (125348916): phosphatidylinositol 3-kinase regulatory subunit beta [K02649]
  Pik3r3 (125355095): phosphatidylinositol 3-kinase regulatory subunit gamma [K02649]
  Pik3r1 (125367817): phosphatidylinositol 3-kinase regulatory subunit alpha isoform X1 [K02649]
  Tnf (125352808): tumor necrosis factor [K03156]
  Traf6 (125361532): TNF receptor-associated factor 6 [K03175; EC 2.3.2.27]
  Ppp2r1a (125339058): serine/threonine-protein phosphatase 2A 65 kDa regulatory subunit A alpha isoform [K03456]
  Ppp2r1b (125349569): serine/threonine-protein phosphatase 2A 65 kDa regulatory subunit A beta isoform [K03456]
  Kng1 (125351899): kininogen-1 isoform X1 [K03898]
  Bdkrb2 (125363290): B2 bradykinin receptor [K03916]
  Serpine1 (125367828): plasminogen activator inhibitor 1 [K03982]
  C1qa (125354694): complement C1q subcomponent subunit A [K03986]
  C1qb (125354696): complement C1q subcomponent subunit B [K03987]
  C1qc (125354695): complement C1q subcomponent subunit C [K03988]
  C3 (125348555): complement C3 [K03990]
  Ppp2r2a (125339250): serine/threonine-protein phosphatase 2A 55 kDa regulatory subunit B alpha isoform isoform X1 [K04354]
  Ppp2r2b (125340030): serine/threonine-protein phosphatase 2A 55 kDa regulatory subunit B beta isoform isoform X1 [K04354]
  Ppp2r2d (125345937): serine/threonine-protein phosphatase 2A 55 kDa regulatory subunit B delta isoform isoform X1 [K04354]
  Ppp2r2c (125364547): LOW QUALITY PROTEIN: protein phosphatase 2, regulatory subunit B, gamma [K04354]
  Mapk3 (125340801): mitogen-activated protein kinase 3 [K04371; EC 2.7.11.24]
  Mapk1 (125349325): mitogen-activated protein kinase 1 [K04371; EC 2.7.11.24]
  Fos (125363230): protein c-Fos [K04379]
  Ppp2cb (125339471): serine/threonine-protein phosphatase 2A catalytic subunit beta isoform [K04382; EC 3.1.3.16]
  Ppp2ca (125342175): serine/threonine-protein phosphatase 2A catalytic subunit alpha isoform [K04382; EC 3.1.3.16]
  Tgfbr2 (125353128): TGF-beta receptor type-2 isoform X1 [K04388; EC 2.7.11.30]
  Faslg (125360260): tumor necrosis factor ligand superfamily member 6 [K04389]
  Fas (125346313): tumor necrosis factor receptor superfamily member 6 [K04390]
  Casp8 (125350403): caspase-8 [K04398; EC 3.4.22.61]
  Map2k4 (125366471): dual specificity mitogen-activated protein kinase kinase 4 isoform X1 [K04430; EC 2.7.12.2]
  Mapk9 (125341845): mitogen-activated protein kinase 9 isoform X1 [K04440; EC 2.7.11.24]
  Mapk8 (125346549): mitogen-activated protein kinase 8 isoform X1 [K04440; EC 2.7.11.24]
  Mapk10 (125364712): mitogen-activated protein kinase 10 isoform X1 [K04440; EC 2.7.11.24]
  Mapk13 (125352181): mitogen-activated protein kinase 13 [K04441; EC 2.7.11.24]
  Mapk14 (125352654): mitogen-activated protein kinase 14 isoform X1 [K04441; EC 2.7.11.24]
  Mapk11 (125356681): LOW QUALITY PROTEIN: mitogen-activated protein kinase 11 [K04441; EC 2.7.11.24]
  Mapk12 (125357039): mitogen-activated protein kinase 12 isoform X1 [K04441; EC 2.7.11.24]
  Jun (125355221): transcription factor Jun [K04448]
  Akt2 (125338979): RAC-beta serine/threonine-protein kinase [K04456; EC 2.7.11.1]
  Akt3 (125359645): RAC-gamma serine/threonine-protein kinase isoform X1 [K04456; EC 2.7.11.1]
  125363440: RAC serine/threonine-protein kinase [K04456; EC 2.7.11.1]
  Akt1 (125363452): RAC-alpha serine/threonine-protein kinase [K04456; EC 2.7.11.1]
  Chuk (125346167): inhibitor of nuclear factor kappa-B kinase subunit alpha isoform X1 [K04467; EC 2.7.11.10]
  Smad2 (125364233): mothers against decapentaplegic homolog 2 [K04500]
  Il1b (125356827): interleukin-1 beta [K04519]
  Gnao1 (125358438): guanine nucleotide-binding protein G(o) subunit alpha isoform X1 [K04534]
  Gnai2 (125342659): guanine nucleotide-binding protein G(i) subunit alpha-2 [K04630]
  Gnai1 (125346949): guanine nucleotide-binding protein G(i) subunit alpha-1 [K04630]
  Gnai3 (125363844): guanine nucleotide-binding protein G(i) subunit alpha-3 [K04630]
  125352423: neuroendocrine secretory protein 55-like [K04632]
  125353923: guanine nucleotide-binding protein G(s) subunit alpha isoforms XLas isoform X1 [K04632]
  Gnal (125364003): guanine nucleotide-binding protein G(olf) subunit alpha [K04633]
  Gnaq (125340416): guanine nucleotide-binding protein G(q) subunit alpha [K04634]
  Gna11 (125348648): guanine nucleotide-binding protein subunit alpha-11 [K04635]
  Gna14 (125340472): guanine nucleotide-binding protein subunit alpha-14 [K04636]
  Gna15 (125348647): guanine nucleotide-binding protein subunit alpha-15 [K04637]
  Tgfbr1 (125345915): TGF-beta receptor type-1 isoform X1 [K04674; EC 2.7.11.30]
  Ifng (125347731): interferon gamma [K04687]
  Cflar (125350402): CASP8 and FADD-like apoptosis regulator isoform X1 [K04724]
  Myd88 (125342411): myeloid differentiation primary response protein MyD88 [K04729]
  125345116: myeloid differentiation primary response protein MyD88 [K04729]
  Irak1 (125343817): interleukin-1 receptor-associated kinase 1 [K04730; EC 2.7.11.1]
  Irak4 (125365792): interleukin-1 receptor-associated kinase 4 [K04733; EC 2.7.11.1]
  Nfkbia (125363243): NF-kappa-B inhibitor alpha [K04734]
  Rela (125361933): transcription factor p65 isoform X1 [K04735]
  Ifngr1 (125357332): interferon gamma receptor 1 [K05132]
  Ifngr2 (125351499): interferon gamma receptor 2 [K05133]
  Il12a (125351136): interleukin-12 subunit alpha [K05406]
  Ifnb1 (125352673): interferon beta [K05415]
  Il12b (125342078): interleukin-12 subunit beta [K05425]
  Il2 (125341318): interleukin-2 [K05429]
  Il10 (125359290): interleukin-10 [K05443]
  Ticam1 (125347643): toll-like receptor adapter molecule 1 [K05842]
  Plcb2 (125340765): 1-phosphatidylinositol 4,5-bisphosphate phosphodiesterase beta-2 isoform X1 [K05858; EC 3.1.4.11]
  Plcb4 (125353265): 1-phosphatidylinositol 4,5-bisphosphate phosphodiesterase beta-4 isoform X1 [K05858; EC 3.1.4.11]
  Plcb1 (125353267): 1-phosphatidylinositol 4,5-bisphosphate phosphodiesterase beta-1 isoform X1 [K05858; EC 3.1.4.11]
  Plcb3 (125362680): 1-phosphatidylinositol 4,5-bisphosphate phosphodiesterase beta-3 isoform X1 [K05858; EC 3.1.4.11]
  125349618: T-cell surface glycoprotein CD3 delta chain [K06450]
  125347803: T-cell surface glycoprotein CD3 epsilon chain [K06451]
  125347804: T-cell surface glycoprotein CD3 gamma chain [K06452]
  Cd247 (125359714): T-cell surface glycoprotein CD3 zeta chain isoform X1 [K06453]
  Ikbkb (125339226): inhibitor of nuclear factor kappa-B kinase subunit beta [K07209; EC 2.7.11.10]
  Ikbkg (125343265): NF-kappa-B essential modulator isoform X1 [K07210]
  Adcy1 (125345732): adenylate cyclase type 1 [K08041; EC 4.6.1.1]
  Calr (125348828): calreticulin [K08057]
  125355673: calreticulin-like [K08057]
  Cxcl8 (125365001): interleukin-8 [K10030]
  Tlr2 (125341577): toll-like receptor 2 [K10159]
  Tlr4 (125347394): toll-like receptor 4 [K10160]
  125342384: toll-like receptor 9 isoform X1 [K10161]
  Tlr6 (125364771): toll-like receptor 6 [K10169]
  Ccl5 (125365906): C-C motif chemokine 5 [K12499]
  Nos2 (125365394): nitric oxide synthase, inducible [K13241; EC 1.14.13.39]
  Tgfb1 (125338685): transforming growth factor beta-1 proprotein isoform X1 [K13375]
  Tgfb2 (125359114): transforming growth factor beta-2 proprotein isoform X1 [K13376]
  Tgfb3 (125363309): transforming growth factor beta-3 proprotein [K13377]
  125365537: C-C motif chemokine 2-like [K14624]

The pathway described above: Chagas disease - Perognathus longimembris pacificus (Pacific pocket mouse)
KEGG pathway plop05142
Class: Human Diseases > Infectious disease: parasitic

Trypanosoma cruzi is an intracellular protozoan parasite that causes Chagas disease, also called American trypanosomiasis. The parasite life cycle involves hematophagous reduviid bugs as vectors. Once parasites enter the host body, they invade diverse host cells including cardiomyocytes. Establishment of infection depends on various parasite molecules such as cruzipain, oligopeptidase B, and trans-sialidase that activate Ca2+ signaling. Internalized parasites escape from the parasitophorous vacuole using secreted pore-forming TcTOX molecule and replicate in the cytosol. Multiplied parasites eventually lyse infected host cells and are released in the circulation. During these events, the parasites manipulate host innate immunity and elicit cardiomyocyte hypertrophy. T lymphocyte responses are also disturbed.
